Acetyl-CoA biosynthesis in Glonium stellatum

Class: Metabolic intermediate biosynthesis. Proteins placed by automatic annotation (unreviewed entries).

Sub-pathway: acetyl-CoA from acetate
Step 1 of 2: acetate kinase (EC 2.7.2.1). Genes: AOQ84DRAFT_300768 (A0A8E2ETB1)
  acetate + ATP = acetyl phosphate + ADP [RHEA:11352]
